A KEGG organism pathway
Organism: Alloyangia pacifica (Prokaryotes > Bacteria > Alphaproteobacteria > Alloyangia)
The steps and any description are KEGG's general ones. This genome's genes are matched to them by orthology.
Only part of this genome's gene assignments is listed here.

## Reactions
* Geranylgeranyl diphosphate => Prephytoene diphosphate. 2 Geranylgeranyl diphosphate <=> Diphosphate + Prephytoene diphosphate (R02065, EC 2.5.1.32). Catalysed by 15-cis-phytoene synthase: CEW88_09465.
* Prephytoene diphosphate => 15-cis-Phytoene. Prephytoene diphosphate <=> Diphosphate + 15-cis-Phytoene (R04218, EC 2.5.1.32). Catalysed by 15-cis-phytoene synthase: CEW88_09465.
* Prephytoene diphosphate => 15-cis-Phytoene. Prephytoene diphosphate <=> all-trans-Phytoene + Diphosphate (R07270, EC 2.5.1.32). Catalysed by 15-cis-phytoene synthase: CEW88_09465.

Name of this pathway: Carotenoid biosynthesis - Alloyangia pacifica
KEGG pathway ypac00906
Class: Metabolism > Metabolism of terpenoids and polyketides
